# ABC transporters - Spiribacter roseus
KEGG pathway sros02010
Organism: Spiribacter roseus (Prokaryotes > Bacteria > other Gammaproteobacteria > Spiribacter)
Derived from the reference map by orthology, which does not show that the pathway is active here.
Class: Environmental Information Processing > Membrane transport

Interactions and regulation (reference wiring, genes placed by orthology)
Key: -> activation, -| inhibition, => induced expression, =| repressed expression, --- binding, -+- dissociation, ..> indirect effect, -/- lost interaction, ... state change.
Sulfate/Thiosulfate is linked to the complex of BBH56_01360 [cysA] + BBH56_01365 [cysW] + BBH56_01370 [cysU] + BBH56_01375 [cysP] (relation type not given)
Orthophosphate is linked to the complex of BBH56_06615 [pstB] + BBH56_06620 [pstA] + BBH56_06625 [pstC] + BBH56_06630 [pstS] (relation type not given)
Lipopolysaccharide is linked to the complex of BBH56_07680 [wzt] + BBH56_07685 [wzm] (relation type not given)
Alkanesulfonate is linked to the complex of BBH56_00930 [ssuB]/BBH56_04590 [ssuB] + BBH56_00935 [ssuC]/BBH56_04595 [ssuC] + BBH56_00940 [ssuA]/BBH56_04585 [ssuA] (relation type not given)
Lipo-oligosaccharide is linked to the complex of BBH56_08185 [nodI] + BBH56_08190 [nodJ] (relation type not given)
Spermidine/Putrescine is linked to the complex of BBH56_02680 [potA] + BBH56_02685 [potB] + BBH56_02690 [potC] + BBH56_02695 [potD] (relation type not given)
Fe3+ is linked to the complex of BBH56_05780 [afuC] + BBH56_05785 [afuB] + BBH56_05775 [afuA] (relation type not given)
Molybdate is linked to the complex of BBH56_00045 [modC] + BBH56_00040 [modB] + BBH56_00035 [modA] (relation type not given)
L-Amino acid is linked to the complex of BBH56_05085 [aapP] + BBH56_05080 [aapM] + BBH56_05075 [aapQ] + BBH56_05070 [aapJ] (relation type not given)
Lipoprotein is linked to the complex of BBH56_04025 [lolD] + BBH56_04030 [lolC_E_F] (relation type not given)
Lipopolysaccharide is linked to the complex of BBH56_07010 [lptB] + BBH56_01770 [lptG] + BBH56_01765 [lptF] (relation type not given)
Betaine/Choline/L-Proline is linked to the complex of BBH56_05150 [proV]/BBH56_06425 [proV] + BBH56_05145 [proW]/BBH56_06420 [proW] + BBH56_04610 [proX] group (BBH56_04610 [proX], BBH56_05140 [proX], BBH56_06415 [proX], BBH56_08010 [proX]) (relation type not given)
L-Lysine/L-Arginine/L-Ornithine is linked to the complex of BBH56_05925 [putative lysine/arginine/ornithine/histidine/octopine transport system permease protein] + BBH56_05935 [putative lysine/arginine/ornithine/histidine/octopine transport system ATP-binding protein] + BBH56_05920 [putative lysine/arginine/ornithine/histidine/octopine transport system permease protein] + BBH56_05930 [putative lysine/arginine/ornithine/histidine/octopine transport system substrate-binding protein] (relation type not given)
L-Valine/L-Leucine/L-Isoleucine is linked to the complex of BBH56_00110 [livF]/BBH56_01390 [livF] + BBH56_00105 [livG]/BBH56_01395 [livG] + BBH56_00100 [livM]/BBH56_01380 [livM] + BBH56_00095 [livH]/BBH56_01385 [livH] + BBH56_00090 [livK]/BBH56_01355 [livK] (relation type not given)
Urea is linked to the complex of BBH56_04880 [urtE] + BBH56_04885 [urtD] + BBH56_04890 [urtC] + BBH56_04895 [urtB] + BBH56_04900 [urtA] (relation type not given)
Phospholipid is linked to the complex of BBH56_06985 [mlaF] + BBH56_06980 [mlaE] + BBH56_01035 [mlaC] + BBH56_06975 [mlaD] + BBH56_06970 [mlaB] (relation type not given)
Zinc cation is linked to the complex of znuC + BBH56_08525 [znuB] + BBH56_08515 [znuA] (relation type not given)
Zinc cation/Manganese/Fe2+ is linked to the complex of BBH56_01600 [troB] + BBH56_01605 [troC] + BBH56_01595 [troA] (relation type not given)
Biotin is linked to BBH56_05045 [bioY] (relation type not given)
Erythritol is linked to the complex of BBH56_05265 [eryE] + BBH56_05270 [eryF] + BBH56_05275 [eryG] (relation type not given)
Biotin is linked to BBH56_05045 [bioY] (relation type not given)
Glycerol is linked to the complex of BBH56_03045 [glpS]/BBH56_08070 [glpS] + BBH56_08055 [glpQ] + BBH56_08060 [glpP] + BBH56_08045 [glpV] + BBH56_03050 [glpT]/BBH56_08065 [glpT] (relation type not given)

Genes
BBH56_01375: thiosulfate transporter subunit [K02048]
BBH56_01370: sulfate ABC transporter permease subunit CysT [K02046]
BBH56_01365: sulfate ABC transporter permease subunit CysW [K02047]
BBH56_01360: sulfate ABC transporter ATP-binding protein [K02045; EC 7.3.2.3]
BBH56_00940: nitrate ABC transporter substrate-binding protein [K15553]
BBH56_04585: ABC transporter substrate-binding protein [K15553]
BBH56_00935: nitrate ABC transporter permease [K15554]
BBH56_04595: ABC transporter permease [K15554]
BBH56_00930: ABC transporter [K15555; EC 7.6.2.14]
BBH56_04590: ATP-binding protein [K15555; EC 7.6.2.14]
BBH56_00035: molybdate ABC transporter substrate-binding protein [K02020]
BBH56_00040: molybdenum ABC transporter permease subunit [K02018]
BBH56_00045: molybdenum ABC transporter ATP-binding protein [K02017; EC 7.3.2.5]
BBH56_05775: Fe(3+) ABC transporter substrate-binding protein [K02012]
BBH56_05785: iron ABC transporter permease [K02011]
BBH56_05780: ABC transporter [K02010; EC 7.2.2.7]
BBH56_02695: ABC transporter substrate-binding protein [K11069]
BBH56_02690: spermidine/putrescine ABC transporter permease [K11070]
BBH56_02685: spermidine/putrescine ABC transporter permease [K11071]
BBH56_02680: Fe3+/spermidine/putrescine ABC transporter ATP-binding protein [K11072; EC 7.6.2.11]
BBH56_04610: glycine/betaine ABC transporter substrate-binding protein [K02002]
BBH56_05140: glycine/betaine ABC transporter substrate-binding protein [K02002]
BBH56_06415: glycine/betaine ABC transporter substrate-binding protein [K02002]
BBH56_08010: glycine/betaine ABC transporter substrate-binding protein [K02002]
BBH56_05145: glycine/betaine ABC transporter permease [K02001]
BBH56_06420: glycine/betaine ABC transporter [K02001]
BBH56_05150: glycine/betaine ABC transporter [K02000; EC 7.6.2.9]
BBH56_06425: glycine betaine/L-proline ABC transporter ATP-binding protein [K02000; EC 7.6.2.9]
BBH56_01035: hypothetical protein [K07323]
BBH56_06975: outer membrane lipid asymmetry maintenance protein MlaD [K02067]
BBH56_06980: ABC transporter permease [K02066]
BBH56_06970: hypothetical protein [K07122]
BBH56_06985: ABC transporter ATP-binding protein [K02065]
BBH56_05275: D-ribose ABC transporter substrate-binding protein [K17202]
BBH56_05270: sugar ABC transporter permease [K17203]
BBH56_05265: sugar ABC transporter ATP-binding protein [K17204]
BBH56_08045: ABC transporter substrate-binding protein [K17321]
BBH56_08060: ABC transporter permease [K17322]
BBH56_08055: sugar ABC transporter permease [K17323]
BBH56_03045: hypothetical protein [K17324]
BBH56_08070: ABC transporter [K17324]
BBH56_03050: hypothetical protein [K17325]
BBH56_08065: ABC transporter ATP-binding protein [K17325]
BBH56_06630: phosphate-binding protein [K02040]
BBH56_06625: phosphate ABC transporter permease subunit PstC [K02037]
BBH56_06620: phosphate ABC transporter, permease protein PstA [K02038]
BBH56_06615: phosphate ABC transporter ATP-binding protein [K02036; EC 7.3.2.1]
BBH56_05070: amino acid ABC transporter substrate-binding protein [K09969]
BBH56_05075: amino acid ABC transporter permease [K09970]
BBH56_05080: amino acid ABC transporter permease [K09971]
BBH56_05085: ABC transporter ATP-binding protein [K09972; EC 7.4.2.1]
BBH56_05930: amino acid ABC transporter [K23055]
BBH56_05925: ABC transporter permease [K23056]
BBH56_05920: ABC transporter permease [K23057]
BBH56_05935: histidine/lysine/arginine/ornithine ABC transporter ATP-binding protein [K23058; EC 7.4.2.1]
BBH56_00090: branched chain amino acid ABC transporter substrate-binding protein [K01999]
BBH56_01355: amino acid ABC transporter substrate-binding protein [K01999]
BBH56_00095: ABC transporter permease [K01997]
BBH56_01385: amino acid ABC transporter permease [K01997]
BBH56_00100: branched-chain amino acid ABC transporter permease [K01998]
BBH56_01380: ABC transporter permease [K01998]
BBH56_00105: ABC transporter ATP-binding protein [K01995]
BBH56_01395: ABC transporter ATP-binding protein [K01995]
BBH56_00110: ABC transporter ATP-binding protein [K01996]
BBH56_01390: ABC transporter ATP-binding protein [K01996]
BBH56_04900: urea ABC transporter substrate-binding protein [K11959]
BBH56_04895: urea ABC transporter permease subunit UrtB [K11960]
BBH56_04890: urea ABC transporter permease subunit UrtC [K11961]
BBH56_04885: urea ABC transporter ATP-binding protein UrtD [K11962]
BBH56_04880: urea ABC transporter ATP-binding subunit UrtE [K11963]
BBH56_02085: hypothetical protein [K13893]
BBH56_02090: microcin ABC transporter permease [K13894]
BBH56_02095: ABC transporter permease [K13895]
BBH56_02100: microcin ABC transporter ATP-binding protein [K13896]
BBH56_08515: zinc transporter [K09815]
BBH56_08525: hypothetical protein [K09816]
znuC (BBH56_08520): zinc ABC transporter ATP-binding protein ZnuC [K09817; EC 7.2.2.20]
BBH56_01595: manganese transporter [K11707]
BBH56_01605: ABC transporter [K11708]
BBH56_01600: manganese ABC transporter ATP-binding protein [K11710; EC 7.2.2.5]
BBH56_05045: biotin transporter BioY [K03523]
BBH56_07685: ABC transporter [K09690]
BBH56_07680: sugar ABC transporter ATP-binding protein [K09691; EC 7.5.2.14]
BBH56_08190: nodulation protein NodJ [K09694]
BBH56_08185: ABC transporter [K09695]
BBH56_04030: cell division protein FtsX [K09808]
BBH56_04025: lipoprotein releasing system, ATP-binding protein [K09810; EC 7.6.2.-]
BBH56_01765: LPS export ABC transporter permease LptF [K07091]
BBH56_01770: LPS export ABC transporter permease LptG [K11720]
BBH56_07010: LPS export ABC transporter ATP-binding protein [K06861; EC 7.5.2.5]
BBH56_00250: hypothetical protein [K09811]
BBH56_00255: cell division ATP-binding protein FtsE [K09812]
BBH56_04005: lipid A export permease/ATP-binding protein MsbA [K11085; EC 7.5.2.6]
BBH56_07710: peptidase [K12536]
BBH56_09350: thiol reductant ABC exporter subunit CydC [K16012]
BBH56_09355: thiol reductant ABC exporter subunit CydD [K16013]
